Na+-translocating Fd:NADH oxidoreductase in Sporomusa termitida DSM 4440

Genome GCF_007641255.1 (Negativicutes); 6 of 6 orthologous groups present.

- RnfA, Na+-translocating ferredoxin:NAD+ oxidoreductase RNF, RnfA subunit (COG4657; EC 7.2.1.2): SPTER_RS07050 (WP_144349678.1, 192 aa)
- RnfB, Na+-translocating ferredoxin:NAD+ oxidoreductase RNF, RnfB subunit (COG2878; EC 7.2.1.2): SPTER_RS06915 (WP_144349653.1, 448 aa), SPTER_RS07055 (WP_246105516.1, 315 aa)
- RnfC, Na+-translocating ferredoxin:NAD+ oxidoreductase  RNF, RnfC subunit (COG4656; EC 7.2.1.2): SPTER_RS02405 (WP_144348890.1, 87 aa), SPTER_RS07030 (WP_144349675.1, 440 aa), SPTER_RS16720 (WP_144351417.1, 1172 aa), SPTER_RS19040 (WP_144351837.1, 445 aa)
- RnfD, Na+-translocating ferredoxin:NAD+ oxidoreductase  RNF, RnfD subunit (COG4658; EC 7.2.1.2): SPTER_RS07035 (WP_144349676.1, 339 aa)
- RnfE, Na+-translocating ferredoxin:NAD+ oxidoreductase  RNF, RnfE subunit (COG4660; EC 7.2.1.2): SPTER_RS07045 (WP_246105515.1, 228 aa)
- RnfG, Na+-translocating ferredoxin:NAD+ oxidoreductase RNF, RnfG subunit (COG4659; EC 7.2.1.2): SPTER_RS07040 (WP_144349677.1, 203 aa)
